Phosphonate and phosphinate metabolism - Acinetobacter guillouiae
KEGG pathway agu00440
Organism: Acinetobacter guillouiae (Prokaryotes > Bacteria > other Gammaproteobacteria > Acinetobacter)
Derived from the reference map by orthology, which does not show that the pathway is active here.
Class: Metabolism > Metabolism of other amino acids

Natural products containing carbon-phosphorous bonds, so-called C-P compounds, are derivatives of phosphonate and phosphinate with substitution of alkyl group for hydrogen of phosphorus-hydrogen bonds. C-P compounds have been found in many organisms, but only protists and bacteria, mostly Actinobacteria, have biosynthetic capacity. A common reaction in the biosynthetic pathway is C-P bond forming reaction from phosphoenolpyruvate (PEP) to phosphonopyruvate (PnPy) catalyzed by PEP phosphomutase. 2-Aminoethylphosphonate (AEP) is the most abundant C-P compound in the natural world. AEP derivatives include phosphonoprotein, phosphonoglycan, and phosphonolipid. Other known C-P compounds are bioactive substances used in medicine (antibiotics) and agriculture (herbicide) such as fosfomycin, FR-33289, rhizocticin, and bialaphos.

Reactions
* Phosphonoacetaldehyde => Acetaldehyde. Phosphonoacetaldehyde + H2O <=> Acetaldehyde + Orthophosphate (R00747, EC 3.11.1.1). Catalysed by phosphonoacetaldehyde hydrolase: phnX (AS4_30470).
* 2-Aminoethylphosphonate => Phosphonoacetaldehyde. 2-Aminoethylphosphonate + Pyruvate <=> Phosphonoacetaldehyde + L-Alanine (R04152, EC 2.6.1.37). Catalysed by 2-aminoethylphosphonate-pyruvate transaminase: phnW (AS4_30480).
* N-Monomethyl-2-aminoethylphosphonate => Phosphonoacetaldehyde. N-Monomethyl-2-aminoethylphosphonate + Oxygen + H2O <=> Phosphonoacetaldehyde + Methylamine + Hydrogen peroxide (R13384, EC 1.5.3.27). Catalysed by 2-(methylaminoethyl)phosphonate oxidase: AS4_30490.
* 2-Aminoethylphosphonate => Phosphonoacetaldehyde. 2-Aminoethylphosphonate + Oxygen + H2O <=> Phosphonoacetaldehyde + Ammonia + Hydrogen peroxide (R13389, EC 1.5.3.27). Catalysed by 2-(methylaminoethyl)phosphonate oxidase: AS4_30490.
